Urate degradation in Rhizobium sophorae

Class: Purine metabolism. Proteins placed by automatic annotation (unreviewed entries).

Sub-pathway: (S)-allantoin from urate
Step 3 of 3: 2-oxo-4-hydroxy-4-carboxy-5-ureidoimidazoline decarboxylase (EC 4.1.1.97). Genes: uraD (G9X64_35565, A0A7Y3WIC3)
  5-hydroxy-2-oxo-4-ureido-2,5-dihydro-1H-imidazole-5-carboxylate + H(+) = (S)-allantoin + CO2 [RHEA:26301]
